A KEGG organism pathway
Organism: Hydrogenophaga sp. SNF1 (Prokaryotes > Bacteria > Betaproteobacteria > Hydrogenophaga)
Genes are placed on KEGG's reference pathway by orthology. The organism may not use every step.

## Reactions
- Furfural => 2-Furoate. Furfural + H2O + Oxygen <=> 2-Furoate + Hydrogen peroxide (R10212). Catalysed by 5-(hydroxymethyl)furfural/furfural oxidase: SOM08_07905.
- 5-Hydroxymethyl-2-furaldehyde => 2,5-Furandicarboxylate. 5-Hydroxymethyl-2-furaldehyde + 3 Oxygen + 2 H2O <=> 2,5-Furandicarboxylate + 3 Hydrogen peroxide (R10858, EC 1.1.3.47). Catalysed by 5-(hydroxymethyl)furfural/furfural oxidase: SOM08_07905.

This pathway is Furfural degradation - Hydrogenophaga sp. SNF1.
KEGG pathway hydr00365
Class: Metabolism > Xenobiotics biodegradation and metabolism
